A KEGG organism pathway
Organism: Thalassobellus suaedae (Prokaryotes > Bacteria > Bacteroidota > Thalassobellus)
Projected from a reference pathway through KEGG orthologs, so not all of it need apply to this organism.
Only part of this genome's gene assignments is listed here.

[Reaction sequence 1 (genes listed for only part of it)]
Step 1: L-Glutamate => L-Glutamyl-tRNA(Glu). tRNA(Glu) + L-Glutamate + ATP <=> L-Glutamyl-tRNA(Glu) + Diphosphate + AMP (R05578, EC 6.1.1.17). Catalysed by glutamyl-tRNA synthetase: gltX (RHP49_07000).
Step 2: L-Glutamyl-tRNA(Glu) => (S)-4-Amino-5-oxopentanoate. L-Glutamyl-tRNA(Glu) + NADPH + H+ <=> (S)-4-Amino-5-oxopentanoate + tRNA(Glu) + NADP+ (R04109, EC 1.2.1.70). Catalysed by glutamyl-tRNA reductase: hemA (RHP49_06545).
Step 3: (S)-4-Amino-5-oxopentanoate => 5-Aminolevulinate. 5-Aminolevulinate <=> (S)-4-Amino-5-oxopentanoate (R02272, EC 5.4.3.8). Catalysed by glutamate-1-semialdehyde 2,1-aminomutase: hemL (RHP49_09945).
Step 4: 5-Aminolevulinate => Porphobilinogen. 2 5-Aminolevulinate <=> Porphobilinogen + 2 H2O (R00036, EC 4.2.1.24). Catalysed by porphobilinogen synthase: hemB (RHP49_06575).
Step 5: Porphobilinogen => Hydroxymethylbilane. 4 Porphobilinogen + H2O <=> Hydroxymethylbilane + 4 Ammonia (R00084, EC 2.5.1.61). Catalysed by hydroxymethylbilane synthase: hemC (RHP49_06550).
Step 6: Hydroxymethylbilane => Uroporphyrinogen III. Hydroxymethylbilane <=> Uroporphyrinogen III + H2O (R03165, EC 4.2.1.75). Catalysed by uroporphyrinogen-III synthase: RHP49_05305.
Step 7: Uroporphyrinogen III => Coproporphyrinogen III. Uroporphyrinogen III <=> Coproporphyrinogen III + 4 CO2 (R03197, EC 4.1.1.37). Catalysed by uroporphyrinogen decarboxylase: hemE (RHP49_06555).
Step 8: Coproporphyrinogen III => Protoporphyrinogen IX. Coproporphyrinogen III + Oxygen <=> Protoporphyrinogen IX + 2 CO2 + 2 H2O (R03220, EC 1.3.3.3). Catalysed by coproporphyrinogen III oxidase: hemF (RHP49_06570). Alternatively: Coproporphyrinogen III + 2 S-Adenosyl-L-methionine <=> Protoporphyrinogen IX + 2 CO2 + 2 L-Methionine + 2 5'-Deoxyadenosine (R06895, EC 1.3.98.3). Catalysed by oxygen-independent coproporphyrinogen III oxidase: hemN (RHP49_03090).
Step 9: Protoporphyrinogen IX => Protoporphyrin. Reaction R03222 or R09489 or R12605.
Step 10: Protoporphyrin => Heme. Protoporphyrin + Fe2+ <=> Heme + 2 H+ (R00310, EC 4.98.1.1). Catalysed by protoporphyrin/coproporphyrin ferrochelatase: hemH (RHP49_06525).

[Reaction sequence 2]
Step 1: Cob(II)yrinate a,c diamide => Adenosyl cobyrinate a,c diamide. 2 ATP + 2 Cob(II)yrinate a,c diamide + [Reduced NADPH---hemoprotein reductase] <=> 2 Triphosphate + 2 Adenosyl cobyrinate a,c diamide + [Oxidized NADPH---hemoprotein reductase] (R12184, EC 2.5.1.17). Catalysed by cob(I)alamin adenosyltransferase: RHP49_11955, RHP49_16500.
Step 2: Adenosyl cobyrinate a,c diamide => Adenosyl cobyrinate hexaamide. Adenosyl cobyrinate a,c diamide + 4 L-Glutamine + 4 ATP + 4 H2O <=> Adenosyl cobyrinate hexaamide + 4 L-Glutamate + 4 Orthophosphate + 4 ADP (R05225, EC 6.3.5.10). Catalysed by adenosylcobyric acid synthase: RHP49_16590.
Step 3: Adenosyl cobyrinate hexaamide => Adenosyl cobinamide. ATP + Adenosyl cobyrinate hexaamide + (R)-1-Aminopropan-2-ol <=> ADP + Orthophosphate + Adenosyl cobinamide (R07302, EC 6.3.1.10). Catalysed by adenosylcobinamide-phosphate synthase: cbiB (RHP49_16580).
Step 4: Adenosyl cobinamide => Adenosyl cobinamide phosphate. Adenosyl cobinamide + ATP <=> Adenosyl cobinamide phosphate + ADP (R05221, EC 2.7.1.156). Catalysed by adenosylcobinamide kinase / adenosylcobinamide-phosphate guanylyltransferase: RHP49_02720, RHP49_16510. Alternatively: Adenosyl cobinamide + GTP <=> Adenosyl cobinamide phosphate + GDP (R06558, EC 2.7.1.156). Catalysed by adenosylcobinamide kinase / adenosylcobinamide-phosphate guanylyltransferase: RHP49_02720, RHP49_16510.
- Alternative to steps 3-4: Adenosyl cobyrinate hexaamide => Adenosyl cobinamide phosphate. Adenosyl cobyrinate hexaamide + D-1-Aminopropan-2-ol O-phosphate + ATP <=> Adenosyl cobinamide phosphate + ADP + Orthophosphate (R06529, EC 6.3.1.10). Catalysed by adenosylcobinamide-phosphate synthase: cbiB.
Step 5: Adenosyl cobinamide phosphate => Adenosine-GDP-cobinamide. Adenosyl cobinamide phosphate + GTP <=> Adenosine-GDP-cobinamide + Diphosphate (R05222, EC 2.7.7.62). Catalysed by adenosylcobinamide kinase / adenosylcobinamide-phosphate guanylyltransferase: RHP49_02720, RHP49_16510.
Step 6: New starting compound: Dimethylbenzimidazole => N1-(5-Phospho-alpha-D-ribosyl)-5,6-dimethylbenzimidazole. Nicotinate D-ribonucleotide + Dimethylbenzimidazole <=> Nicotinate + N1-(5-Phospho-alpha-D-ribosyl)-5,6-dimethylbenzimidazole + H+ (R04148, EC 2.4.2.21). Catalysed by nicotinate-nucleotide--dimethylbenzimidazole phosphoribosyltransferase: cobT (RHP49_02725), cobT (RHP49_16480).
Step 7: N1-(5-Phospho-alpha-D-ribosyl)-5,6-dimethylbenzimidazole => alpha-Ribazole. N1-(5-Phospho-alpha-D-ribosyl)-5,6-dimethylbenzimidazole + H2O <=> alpha-Ribazole + Orthophosphate (R04594, EC 3.1.3.73). Catalysed by alpha-ribazole phosphatase: cobC (RHP49_02740), cobC (RHP49_16470).
Step 8: Adenosine-GDP-cobinamide + alpha-Ribazole => Cobamide coenzyme. Cobamide coenzyme + GMP <=> Adenosine-GDP-cobinamide + alpha-Ribazole (R05223, EC 2.7.8.26). Catalysed by adenosylcobinamide-GDP ribazoletransferase: RHP49_02730, RHP49_16475.

[Reaction sequence 3 (genes listed for only part of it)]
Step 1: Uroporphyrinogen III => Precorrin 2. 2 S-Adenosyl-L-methionine + Uroporphyrinogen III <=> 2 S-Adenosyl-L-homocysteine + Precorrin 2 (R03194, EC 2.1.1.107). Catalysed by uroporphyrin-III C-methyltransferase: cobA (RHP49_04860), cobA (RHP49_16565).
Step 2: Precorrin 2 => Sirohydrochlorin. Precorrin 2 + NAD+ <=> Sirohydrochlorin + NADH + H+ (R03947, EC 1.3.1.76). Catalysed by precorrin-2 dehydrogenase: RHP49_04855.
Step 3: Sirohydrochlorin => Cobalt-sirohydrochlorin. Sirohydrochlorin + Cobalt ion <=> Cobalt-sirohydrochlorin + 2 H+ (R05807, EC 4.99.1.3). Catalysed by sirohydrochlorin cobaltochelatase: RHP49_16560.
Step 4: Cobalt-sirohydrochlorin => Cobalt-factor III. Cobalt-sirohydrochlorin + S-Adenosyl-L-methionine <=> Cobalt-factor III + S-Adenosyl-L-homocysteine (R05808, EC 2.1.1.151). Catalysed by precorrin-2/cobalt-factor-2 C20-methyltransferase: cobI (RHP49_16555).
Step 5: Cobalt-factor III => Cobalt-precorrin 4. Reaction R11580.
Step 6: Cobalt-precorrin 4 => Cobalt-precorrin 5A. Reaction R05810.
Step 7: Cobalt-precorrin 5A => Cobalt-precorrin 5B. Reaction R07772.
Step 8: Cobalt-precorrin 5B => Cobalt-precorrin 6. Cobalt-precorrin 5B + S-Adenosyl-L-methionine <=> Cobalt-precorrin 6 + S-Adenosyl-L-homocysteine (R07773, EC 2.1.1.195). Catalysed by cobalt-precorrin-5B (C1)-methyltransferase: RHP49_16525.
Step 9: Cobalt-precorrin 6 => Cobalt-dihydro-precorrin 6. Cobalt-precorrin 6 + NADH + H+ <=> Cobalt-dihydro-precorrin 6 + NAD+ (R05812, EC 1.3.1.106). Catalysed by precorrin-6A/cobalt-precorrin-6A reductase: cobK (RHP49_16530).
Step 10: Cobalt-dihydro-precorrin 6 => Cobalt-precorrin 7. Cobalt-dihydro-precorrin 6 + S-Adenosyl-L-methionine <=> Cobalt-precorrin 7 + S-Adenosyl-L-homocysteine + CO2 (R07774, EC 2.1.1.196). Catalysed by precorrin-6B C5,15-methyltransferase / cobalt-precorrin-6B C5,C15-methyltransferase: cbiE (RHP49_16540).
Step 11: Cobalt-precorrin 7 => Cobalt-precorrin 8. Cobalt-precorrin 7 + S-Adenosyl-L-methionine <=> Cobalt-precorrin 8 + S-Adenosyl-L-homocysteine (R07775, EC 2.1.1.289). Catalysed by precorrin-6B C5,15-methyltransferase / cobalt-precorrin-6B C5,C15-methyltransferase: cbiE.
Step 12: Cobalt-precorrin 8 => Cobyrinate. Reaction R05814.
Step 13: Cobyrinate => Cob(II)yrinate a,c diamide. Cobyrinate + 2 L-Glutamine + 2 ATP + 2 H2O <=> Cob(II)yrinate a,c diamide + 2 L-Glutamate + 2 ADP + 2 Orthophosphate (R05815, EC 6.3.5.11). Catalysed by cobyrinic acid a,c-diamide synthase: RHP49_16505.

[Further reactions]
- Precorrin 2 => Precorrin 3A. S-Adenosyl-L-methionine + Precorrin 2 <=> S-Adenosyl-L-homocysteine + Precorrin 3A + H+ (R03948, EC 2.1.1.130). Catalysed by precorrin-2/cobalt-factor-2 C20-methyltransferase: cobI.
- Precorrin 6X => Precorrin 6Y. Precorrin 6Y + NADP+ <=> Precorrin 6X + NADPH + H+ (R05150, EC 1.3.1.54). Catalysed by precorrin-6A/cobalt-precorrin-6A reductase: cobK.
- Precorrin 6Y => Precorrin 8X. 2 S-Adenosyl-L-methionine + Precorrin 6Y <=> 2 S-Adenosyl-L-homocysteine + Precorrin 8X + CO2 (R05149, EC 2.1.1.132). Catalysed by precorrin-6B C5,15-methyltransferase / cobalt-precorrin-6B C5,C15-methyltransferase: cbiE.
- Hydrogenobyrinate => Hydrogenobyrinate a,c diamide. Hydrogenobyrinate + 2 L-Glutamine + 2 ATP + 2 H2O <=> Hydrogenobyrinate a,c diamide + 2 Orthophosphate + 2 L-Glutamate + 2 ADP (R05224, EC 6.3.5.9). Catalysed by cobyrinic acid a,c-diamide synthase: RHP49_16505.
- Hydrogenobyrinate a,c diamide => Cob(II)yrinate a,c diamide. Hydrogenobyrinate a,c diamide + Cobalt ion + ATP + H2O <=> Cob(II)yrinate a,c diamide + Orthophosphate + ADP + H+ (R05227, EC 6.6.1.2). Catalysed by cobaltochelatase CobN: cobN (RHP49_16485).
- Coproporphyrin III => Fe-coproporphyrin III. Fe-coproporphyrin III + 2 H+ <=> Coproporphyrin III + Fe2+ (R11329, EC 4.99.1.9). Catalysed by protoporphyrin/coproporphyrin ferrochelatase: hemH.
- Cob(I)yrinate a,c diamide => Adenosyl cobyrinate a,c diamide. Cob(I)yrinate a,c diamide + ATP <=> Adenosyl cobyrinate a,c diamide + Triphosphate (R05220, EC 2.5.1.17). Catalysed by cob(I)alamin adenosyltransferase: RHP49_11955, RHP49_16500.
- Uroporphyrinogen I => Coproporphyrinogen I. Uroporphyrinogen I <=> Coproporphyrinogen I + 4 CO2 (R04972, EC 4.1.1.37). Catalysed by uroporphyrinogen decarboxylase: hemE.
- Protoporphyrin => Magnesium protoporphyrin. ATP + Protoporphyrin + Magnesium cation + H2O <=> ADP + Orthophosphate + Magnesium protoporphyrin + 2 H+ (R03877, EC 6.6.1.1). Catalysed by magnesium chelatase subunit I: RHP49_02995, RHP49_16515.
- Bilirubin beta-diglucuronide => D-Urobilinogen. Bilirubin beta-diglucuronide + 2 H2O + 3 Reduced acceptor <=> D-Urobilinogen + 2 D-Glucuronate + 3 Acceptor (R04979, EC 3.2.1.31). Catalysed by beta-glucuronidase: RHP49_09075.
- Heme => Heme O. Heme + H2O + trans,trans-Farnesyl diphosphate <=> Heme O + Diphosphate (R07411, EC 2.5.1.141). Catalysed by heme o synthase: cyoE (RHP49_08810).
- Heme O => Heme A. Heme O + H2O + 2 Acceptor <=> Heme A + 2 Reduced acceptor (R07412, EC 1.17.99.9). Catalysed by heme a synthase: RHP49_01230.
- Cob(I)alamin => Cobamide coenzyme. ATP + Cob(I)alamin <=> Triphosphate + Cobamide coenzyme (R01492, EC 2.5.1.17). Catalysed by cob(I)alamin adenosyltransferase: RHP49_11955, RHP49_16500.
- L-Threonine O-3-phosphate => D-1-Aminopropan-2-ol O-phosphate. L-Threonine O-3-phosphate <=> D-1-Aminopropan-2-ol O-phosphate + CO2 (R06530, EC 4.1.1.81). Catalysed by threonine-phosphate decarboxylase: RHP49_16585.
- Cobinamide => Adenosyl cobinamide. ATP + Cobinamide <=> Triphosphate + Adenosyl cobinamide (R07268, EC 2.5.1.17). Catalysed by cob(I)alamin adenosyltransferase: RHP49_11955, RHP49_16500.

Name of this pathway: Porphyrin metabolism - Thalassobellus suaedae
KEGG pathway tsx00860
Class: Metabolism > Metabolism of cofactors and vitamins

[Modules complete in this genome]
- Heme biosynthesis, plants and bacteria, glutamate => heme (M00121)
- Cobalamin biosynthesis, cobyrinate a,c-diamide => cobalamin (M00122)
